L-proline degradation into L-glutamate in Sphingobium vermicomposti

Class: Amino-acid degradation. Proteins placed by automatic annotation (unreviewed entries).

Sub-pathway: L-glutamate from L-proline
Step 2 of 2: L-glutamate gamma-semialdehyde dehydrogenase (EC 1.2.1.88); proline dehydrogenase (EC 1.5.5.2). Genes: FHS54_003282 (A0A846M8U1)
  L-glutamate 5-semialdehyde + NAD(+) + H2O = L-glutamate + NADH + 2 H(+) [RHEA:30235]
  L-proline + a quinone = (S)-1-pyrroline-5-carboxylate + a quinol + H(+) [RHEA:23784]
